# Amino acid metabolism > biosynthesis > pyruvate family > pyruvate-derived amino acids > leucine > isopropylmalate isomerase heterodimer > large subunit

Organism: Helianthus annuus
Source: MapMan bin assignment (PLAZA 5.0)

Genes assigned to this bin (3):
- HanXRQChr14g0434761
- HanXRQChr01g0023041
- HanXRQChr14g0434771

Identifier: 4.1.3.2.5.2.1
Parent bin: Amino acid metabolism > biosynthesis > pyruvate family > pyruvate-derived amino acids > leucine > isopropylmalate isomerase heterodimer
